Pathway: Toll and Imd signaling pathway - Aphidius gifuensis
KEGG pathway agif04624
Organism: Aphidius gifuensis (Eukaryotes > Animals > Insects > Hymenoptera)
Projected from a reference pathway through KEGG orthologs, so not all of it need apply to this organism.
Class: Organismal Systems > Immune system

## Interactions and regulation (reference wiring, genes placed by orthology)
Key: -> activation, -| inhibition, => induced expression, =| repressed expression, --- binding, -+- dissociation, ..> indirect effect, -/- lost interaction, ... state change.
122851409 [GNBP3] -> 122854210 [MODSP]
spz5/122849180 [SPZ] -> Tl group (Tl, Toll-6, Tollo, Toll-7, 122855185 [TL], 122855509 [TL], 122856209 [TL])
Tl group -> Myd88
pll -> cact (phosphorylation)
cact --- 122848234 [REL] group (122848234 [REL], 122848236 [REL], 122850966 [REL], 122859750 [REL])
slmb -> cact (ubiquitination)
122848234 [REL] group -> 122858168 [DEF]
Duox -> Hydrogen peroxide
Mekk1/122859732 [MAP3K4] -> lic (phosphorylation)
lic -> 122852819 [P38] (phosphorylation)
122852819 [P38] -> Atf-2 (phosphorylation)
eff --- Uev1A; Diap2
Uev1A --- 122858291 [UBE2N]
Diap2 --- 122858291 [UBE2N]
Diap2 --- Dredd (ubiquitination)
Dredd --- Fadd
122847926 [MAP3K7]/122848235 [MAP3K7] -> 122847724 [MAP2K7] (phosphorylation)
122847926 [MAP3K7]/122848235 [MAP3K7] --- Tab2
122847724 [MAP2K7] -> bsk (phosphorylation)
casp -| Rel

## Genes
122851409: beta-1,3-glucan-binding protein 1-like [K20692]
122854210: modular serine protease-like [K20674; EC 3.4.21.-]
122849180: protein spaetzle-like isoform X1 [K20694]
spz5 (122851813): neurotrophin 1 [K20694]
Tl (122853162): protein toll-like [K18809]
Toll-6 (122855018): toll-like receptor 6 [K18809]
Tollo (122855019): toll-like receptor Tollo [K18809]
122855185: protein toll-like [K18809]
122855509: toll-like receptor Tollo [K18809]
122856209: protein toll-like [K18809]
Toll-7 (122858473): toll-like receptor 7 [K18809]
Myd88 (122857299): probable ATP-dependent helicase PF08_0048 [K04729]
pll (122860432): pelle-like serine/threonine-protein kinase pik-1 [K04730; EC 2.7.11.1]
cact (122851834): NF-kappa-B inhibitor cactus-like [K04734]
122848234: embryonic polarity protein dorsal-like isoform X1 [K09254]
122848236: embryonic polarity protein dorsal-like [K09254]
122850966: embryonic polarity protein dorsal-like [K09254]
122859750: embryonic polarity protein dorsal-like [K09254]
slmb (122860937): beta-TrCP [K03362]
122858168: defensin-1 [K20668]
eff (122848133): ubiquitin-conjugating enzyme E2-17 kDa [K06689; EC 2.3.2.23]
Diap2 (122857990): baculoviral IAP repeat-containing protein 7-like [K16060]
Uev1A (122854168): ubiquitin-conjugating enzyme E2 variant 2 [K10704]
122858291: ubiquitin-conjugating enzyme E2 N [K10580; EC 2.3.2.23]
Fadd (122856009): uncharacterized protein LOC122856009 [K02373]
Dredd (122861074): caspase-8-like [K04398; EC 3.4.22.61]
122847926: mitogen-activated protein kinase kinase kinase 7-like [K04427; EC 2.7.11.25]
122848235: mitogen-activated protein kinase kinase kinase 7-like [K04427; EC 2.7.11.25]
Tab2 (122849909): mitogen-activated protein kinase kinase kinase 7-interacting protein 3 homolog isoform X1 [K04404]
Mekk1 (122858564): mitogen-activated protein kinase kinase kinase 4-like isoform X1 [K04428; EC 2.7.11.25]
122859732: mitogen-activated protein kinase kinase kinase 4-like [K04428; EC 2.7.11.25]
lic (122852974): dual specificity mitogen-activated protein kinase kinase 3 [K04432; EC 2.7.12.2]
122852819: mitogen-activated protein kinase p38b-like isoform X1 [K04441; EC 2.7.11.24]
Atf-2 (122853254): cyclic AMP-dependent transcription factor ATF-2 [K04450]
Duox (122857152): dual oxidase isoform X1 [K13411; EC 1.6.3.1, 1.11.1.-]
122847724: dual specificity mitogen-activated protein kinase kinase hemipterous-like isoform X1 [K04431; EC 2.7.12.2]
bsk (122861066): stress-activated protein kinase JNK [K04440; EC 2.7.11.24]
Jra (122860897): transcription factor AP-1 [K04448]
122848048: ankyrin-2-like isoform X1 [K09255]
122854288: ankyrin-2-like isoform X1 [K09255]
Rel (122853155): nuclear factor NF-kappa-B p105 subunit [K02580]
casp (122858082): FAS-associated factor 1 [K20703]
